DNA replication in Limnohabitans parvus II-B4

Class: Genetic information processing. Proteins placed by automatic annotation (unreviewed entries).

Member: ribonucleoside-diphosphate reductase (EC 1.17.4.1). Genes: B9Z37_04820 (A0A315ED68), B9Z37_04825 (A0A315FL54)
  a 2'-deoxyribonucleoside 5'-diphosphate + [thioredoxin]-disulfide + H2O = a ribonucleoside 5'-diphosphate + [thioredoxin]-dithiol [RHEA:23252]
